One subsystem of KBase model GCF_000828915.1, a genome-scale metabolic model of Serpentinimonas maccroryi: 8 reactions and 6 genes.
The model file names no subsystems; reactions are grouped by the subsystem or pathway that their identifiers have in BiGG, VMH, KEGG or MetaCyc, so a group may be only a fragment of its pathway.

- 1-deoxy-D-xylulose5-phosphate + 3-Amino-2-oxopropyl phosphate -> 2 H2O + Phosphate + H+ + Pyridoxine phosphate in the cytosol. pyridoxine 5'-phosphate synthase (EC 2.6.99.2), encoded by SMCB_RS08310. KEGG R05838.
- O2 + Pyridoxine phosphate -> Pyridoxal phosphate + H2O2 in the cytosol. Pyridoxine 5-phosphate:oxygen oxidoreductase (deaminating) (EC 1.4.3.5), encoded by SMCB_RS08410. KEGG R00278.
- H2O + NAD + D-Erythrose4-phosphate -> NADH + 2 H+ + 4-Phosphoerythronate in the cytosol. D-erythrose 4-phosphate:NAD+ oxidoreductase (EC 1.2.1.72), encoded by SMCB_RS11650. KEGG R01825.
- H2O + O2 + Pyridoxamine phosphate -> NH3 + Pyridoxal phosphate + H2O2 in the cytosol. Pyridoxamine-5'-phosphate:oxygen oxidoreductase (deaminating) (EC 1.4.3.5), encoded by SMCB_RS08410. KEGG R00277.
- NAD + 4-(Phosphonooxy)-threonine <-> NADH + H+ + 2-Amino-3-oxo-4-phosphonooxybutyrate in the cytosol. NAD-dependent threonine 4-phosphate dehydrogenase (EC 1.1.1.262), encoded by SMCB_RS07635. KEGG R05681.
- H2O + 4-(Phosphonooxy)-threonine -> Phosphate + 4-Hydroxy-L-threonine in the cytosol. O-Phospho-4-hydroxy-L-threonine phospho-lyase (adding water) (EC 4.2.3.1), encoded by SMCB_RS06375. KEGG R05086.
- 2-Oxoglutarate + 4-(Phosphonooxy)-threonine <-> L-Glutamate + 2-Oxo-3-hydroxy-4-phosphobutanoate in the cytosol. O-Phospho-4-hydroxy-L-threonine:2-oxoglutarate aminotransferase (EC 2.6.1.52), encoded by SMCB_RS03615. KEGG R05085.
- L-Glutamine + Glyceraldehyde3-phosphate + D-Ribulose5-phosphate -> 3 H2O + Phosphate + Pyridoxal phosphate + L-Glutamate + H+ in the cytosol. Pyridoxal 5-phosphate synthase, no gene assigned.

Genes: SMCB_RS08310, SMCB_RS11650, SMCB_RS08410, SMCB_RS07635, SMCB_RS06375, SMCB_RS03615

Subsystem: Vitamin B6 metabolism